FAD biosynthesis in Maritalea myrionectae

Class: Cofactor biosynthesis. Proteins placed by automatic annotation (unreviewed entries).

Sub-pathway: FAD from FMN
Step 1 of 1: FAD synthase (EC 2.7.7.2); riboflavin kinase (EC 2.7.1.26). Genes: MXMO3_02801 (A0A2R4MH14)
  FMN + ATP + H(+) = FAD + diphosphate [RHEA:17237]
  riboflavin + ATP = FMN + ADP + H(+) [RHEA:14357]
